Organism: Marchantia polymorpha
Source: MapMan bin assignment (MapMan store resource 538)

Genes assigned to this bin (1):
- mapoly0062s0074

MapMan bin: Cell wall organisation > cellulose > cellulose-hemicellulose network assembly > regulatory protein (CTL)
Identifier: 21.1.2.1
Parent bin: Cell wall organisation > cellulose > cellulose-hemicellulose network assembly
